# ABC transporters - Glutamicibacter protophormiae
KEGG pathway gpr02010
Organism: Glutamicibacter protophormiae (Prokaryotes > Bacteria > Actinomycetota > Glutamicibacter)
The steps and any description are KEGG's general ones. This genome's genes are matched to them by orthology.
Class: Environmental Information Processing > Membrane transport

The ATP-binding cassette (ABC) transporters form one of the largest known protein families, and are widespread in bacteria, archaea, and eukaryotes. They couple ATP hydrolysis to active transport of a wide variety of substrates such as ions, sugars, lipids, sterols, peptides, proteins, and drugs. The structure of a prokaryotic ABC transporter usually consists of three components; typically two integral membrane proteins each having six transmembrane segments, two peripheral proteins that bind and hydrolyze ATP, and a periplasmic (or lipoprotein) substrate-binding protein. Many of the genes for the three components form operons as in fact observed in many bacterial and archaeal genomes. On the other hand, in a typical eukaryotic ABC transporter, the membrane spanning protein and the ATP-binding protein are fused, forming a multi-domain protein with the membrane-spanning domain (MSD) and the nucleotide-binding domain (NBD).

## Interactions and regulation (reference wiring, genes placed by orthology)
- Key: -> activation, -| inhibition, => induced expression, =| repressed expression, --- binding, -+- dissociation, ..> indirect effect, -/- lost interaction, ... state change.
- Orthophosphate is linked to the complex of JQN66_00630 [pstB] + pstA + pstC + pstS (relation type not given)
- L-Glutamine is linked to the complex of JQN66_12500 [glnQ] + JQN66_12505 [glnH] (relation type not given)
- Orthophosphoric monoester is linked to the complex of JQN66_14065 [phnC] + phnE + JQN66_14060 [phnD] (relation type not given)
- Teichoic acid is linked to the complex of JQN66_07515 [tagH] + JQN66_07510 [tagG] (relation type not given)
- Alkanesulfonate is linked to the complex of JQN66_01380 [ssuB]/JQN66_09595 [ssuB] + JQN66_01370 [ssuC]/JQN66_09590 [ssuC] + JQN66_01375 [ssuA]/JQN66_09600 [ssuA]/JQN66_16210 [ssuA] (relation type not given)
- Spermidine/Putrescine is linked to the complex of JQN66_13245 [potA] + JQN66_13240 [potB] + JQN66_13235 [potC] + JQN66_13250 [potD]/JQN66_13255 [potD] (relation type not given)
- Molybdate is linked to the complex of JQN66_02130 [modC] + modB + modA (relation type not given)
- L-Cystine is linked to the complex of JQN66_13140 [tcyC] + JQN66_13135 [tcyB] + JQN66_13130 [tcyA] (relation type not given)
- L-Glutamate is linked to the complex of JQN66_11340 [gluA] + JQN66_11355 [gluD] + JQN66_11350 [gluC] + JQN66_11345 [gluB] (relation type not given)
- Maltose/Maltodextrin is linked to ugpC (relation type not given)
- Betaine/Choline/L-Proline is linked to the complex of JQN66_05615 [opuA]/JQN66_14350 [opuA] + JQN66_05620 [opuBD] group (JQN66_05620 [opuBD], JQN66_05625 [opuBD], JQN66_14345 [opuBD], JQN66_14355 [opuBD]) + JQN66_05630 [opuC]/JQN66_11675 [opuC]/JQN66_14340 [opuC] (relation type not given)
- Galactose oligosaccharide/Cyclomaltodextrin/Maltodextrin is linked to the complex of ugpC + JQN66_06800 [ganQ] + JQN66_06795 [ganP] + JQN66_06790 [cycB] (relation type not given)
- L-Valine/L-Leucine/L-Isoleucine is linked to the complex of JQN66_16795 [livF] + JQN66_16800 [livG] + JQN66_16805 [livH] + JQN66_16810 [livK] (relation type not given)
- Melibiose/Raffinose/Isomaltotriose is linked to ugpC (relation type not given)
- Mannitol/D-Sorbitol is linked to ugpC (relation type not given)
- D-Methionine is linked to the complex of JQN66_11190 [metN]/JQN66_15840 [metN] + JQN66_11195 [metI]/JQN66_15845 [metI] + JQN66_11200 [metQ]/JQN66_15835 [metQ] (relation type not given)
- Sucrose/Maltose/alpha,alpha-Trehalose is linked to the complex of JQN66_04625 [aglE] + ugpC + JQN66_04635 [aglG] + JQN66_04630 [aglF] (relation type not given)
- Oligopeptide is linked to the complex of JQN66_05010 [oppF] + JQN66_05005 [oppC] + JQN66_05000 [oppB] + JQN66_04995 [oppA] (relation type not given)
- Glutathione is linked to the complex of JQN66_05025 [gsiD] + JQN66_05020 [gsiC] + JQN66_05015 [gsiB] (relation type not given)
- Cellobiose is linked to the complex of ugpC + JQN66_02375 [cebG] + JQN66_02370 [cebF] + JQN66_02365 [cebE] (relation type not given)
- alpha-1,5-L-Arabinobiose/alpha-1,5-L-Arabinotriose/alpha-1,5-L-Arabinotetraose is linked to ugpC (relation type not given)
- Chitobiose is linked to the complex of JQN66_04505 [dasC] + ugpC (relation type not given)
- Manganese is linked to the complex of JQN66_14080 [mntA] + JQN66_14075 [mntB] + JQN66_14085 [mntC] (relation type not given)
- Coelichelin/Fe-enterobactin is linked to the complex of JQN66_01300 [fagD]/JQN66_13505 [fagD] + JQN66_01295 [fepD]/JQN66_13495 [fepD] + JQN66_01290 [fepG]/JQN66_13490 [fepG] (relation type not given)
- D-Glucose/D-Mannose is linked to ugpC (relation type not given)
- Adenosine/Inosine/Uridine is linked to the complex of JQN66_03840 [bmpA] + JQN66_03855 [nupC] + JQN66_03845 [nupA] + JQN66_03850 [nupB] (relation type not given)
- AI-2/D-Ribose/D-Xylose is linked to the complex of JQN66_14030 [rbsA]/JQN66_17555 [rbsA] + JQN66_14025 [rbsC]/JQN66_17560 [rbsC]/JQN66_17565 [rbsC] + JQN66_14020 [rbsB]/JQN66_17550 [rbsB] (relation type not given)
- Biotin is linked to the complex of JQN66_09800 [bioN]/JQN66_18355 [bioN] + JQN66_09795 [bioM]/JQN66_18350 [bioM] + JQN66_09805 [bioY]/JQN66_18345 [bioY] (relation type not given)
- Biotin is linked to the complex of JQN66_15735 [ecfT] + JQN66_09805 [bioY]/JQN66_18345 [bioY] (relation type not given)
- sn-Glycerol 3-phosphate is linked to the complex of JQN66_09020 [ugpE] + JQN66_09025 [ugpA] + JQN66_09015 [ugpB] (relation type not given)

## Genes
- pstS (JQN66_00615): phosphate ABC transporter substrate-binding protein PstS [K02040]
- pstC (JQN66_00620): phosphate ABC transporter permease subunit PstC [K02037]
- pstA (JQN66_00625): phosphate ABC transporter permease PstA [K02038]
- JQN66_00630: phosphate ABC transporter ATP-binding protein [K02036; EC 7.3.2.1]
- JQN66_01290: iron-siderophore transport system permease protein [K23187]
- JQN66_01295: iron-siderophore transport system permease protein [K23186]
- JQN66_01300: iron-siderophore transport system substrate-binding protein [K25286]
- JQN66_01370: sulfonate transport system permease protein [K15554]
- JQN66_01375: sulfonate transport system substrate-binding protein [K15553]
- JQN66_01380: ABC transporter ATP-binding protein [K15555; EC 7.6.2.14]
- modA (JQN66_02120): molybdate ABC transporter substrate-binding protein [K02020]
- modB (JQN66_02125): molybdate ABC transporter permease subunit [K02018]
- JQN66_02130: ATP-binding cassette domain-containing protein [K02017; EC 7.3.2.5]
- JQN66_02365: cellobiose transport system substrate-binding protein [K10240]
- JQN66_02370: cellobiose transport system permease protein [K10241]
- JQN66_02375: cellobiose transport system permease protein [K10242]
- ugpC (JQN66_02960): sn-glycerol-3-phosphate ABC transporter ATP-binding protein UgpC [K10112; EC 7.5.2.-]
- JQN66_03840: basic membrane protein A and related proteins [K07335]
- JQN66_03845: general nucleoside transport system ATP-binding protein [K23537]
- JQN66_03850: general nucleoside transport system permease protein [K23535]
- JQN66_03855: general nucleoside transport system permease protein [K23536]
- JQN66_04505: N,N'-diacetylchitobiose transport system permease protein [K17331]
- JQN66_04625: alpha-glucoside transport system substrate-binding protein [K10232]
- JQN66_04630: alpha-glucoside transport system permease protein [K10233]
- JQN66_04635: alpha-glucoside transport system permease protein [K10234]
- JQN66_04995: oligopeptide transport system substrate-binding protein [K15580]
- JQN66_05000: oligopeptide transport system permease protein [K15581]
- JQN66_05005: oligopeptide transport system permease protein [K15582]
- JQN66_05010: oligopeptide transport system ATP-binding protein [K10823, K15583]
- JQN66_05015: glutathione transport system substrate-binding protein [K13889]
- JQN66_05020: glutathione transport system permease protein [K13890]
- JQN66_05025: glutathione transport system permease protein [K13891]
- JQN66_05615: ATP-binding cassette domain-containing protein [K05847; EC 7.6.2.9]
- JQN66_05620: osmoprotectant transport system permease protein [K05846]
- JQN66_05625: osmoprotectant transport system permease protein [K05846]
- JQN66_05630: osmoprotectant transport system substrate-binding protein [K05845]
- JQN66_06095: macrolide transport system ATP-binding/permease protein [K18230]
- ftsE (JQN66_06315): cell division ATP-binding protein FtsE [K09812]
- JQN66_06320: cell division transport system permease protein [K09811]
- JQN66_06790: arabinogalactan oligomer / maltooligosaccharide transport system substrate-binding protein [K15770]
- JQN66_06795: arabinogalactan oligomer / maltooligosaccharide transport system permease protein [K15771]
- JQN66_06800: arabinogalactan oligomer / maltooligosaccharide transport system permease protein [K15772]
- JQN66_07510: teichoic acid transport system permease protein [K09692]
- JQN66_07515: ABC transporter ATP-binding protein [K09693; EC 7.5.2.4]
- JQN66_09015: sn-glycerol 3-phosphate transport system substrate-binding protein [K05813]
- JQN66_09020: sn-glycerol 3-phosphate transport system permease protein [K05815]
- JQN66_09025: sn-glycerol 3-phosphate transport system permease protein [K05814]
- JQN66_09590: sulfonate transport system permease protein [K15554]
- JQN66_09595: ABC transporter ATP-binding protein [K15555; EC 7.6.2.14]
- JQN66_09600: sulfonate transport system substrate-binding protein [K15553]
- JQN66_09795: biotin transport system ATP-binding protein [K16784; EC 7.6.2.-]
- JQN66_09800: biotin transport system permease protein [K16783]
- JQN66_09805: biotin transport system substrate-specific component [K03523]
- cydC (JQN66_10625): thiol reductant ABC exporter subunit CydC [K16014]
- JQN66_11190: D-methionine transport system ATP-binding protein [K02071]
- JQN66_11195: D-methionine transport system permease protein [K02072]
- JQN66_11200: D-methionine transport system substrate-binding protein [K02073]
- JQN66_11340: amino acid ABC transporter ATP-binding protein [K10008; EC 7.4.2.1]
- JQN66_11345: glutamate transport system substrate-binding protein [K10005]
- JQN66_11350: glutamate transport system permease protein [K10006]
- JQN66_11355: glutamate transport system permease protein [K10007]
- JQN66_11675: osmoprotectant transport system substrate-binding protein [K05845]
- JQN66_12500: amino acid ABC transporter ATP-binding protein [K10038; EC 7.4.2.1]
- JQN66_12505: glutamine transport system substrate-binding protein [K10036, K10037]
- JQN66_13130: L-cystine transport system substrate-binding protein [K02424]
- JQN66_13135: L-cystine transport system permease protein [K10009]
- JQN66_13140: amino acid ABC transporter ATP-binding protein [K10010; EC 7.4.2.1]
- JQN66_13235: spermidine/putrescine transport system permease protein [K11070]
- JQN66_13240: spermidine/putrescine transport system permease protein [K11071]
- JQN66_13245: ABC transporter ATP-binding protein [K11072; EC 7.6.2.11]
- JQN66_13250: spermidine/putrescine transport system substrate-binding protein [K11069]
- JQN66_13255: spermidine/putrescine transport system substrate-binding protein [K11069]
- JQN66_13490: iron-siderophore transport system permease protein [K23187]
- JQN66_13495: iron-siderophore transport system permease protein [K23186]
- JQN66_13505: iron-siderophore transport system substrate-binding protein [K25286]
- JQN66_13735: ATP-binding cassette, subfamily C, bacterial CydC [K16012]
- rbsD (JQN66_14010): D-ribose pyranase [K06726; EC 5.4.99.62]
- JQN66_14020: ribose transport system substrate-binding protein [K10439]
- JQN66_14025: ribose transport system permease protein [K10440]
- JQN66_14030: sugar ABC transporter ATP-binding protein [K10441; EC 7.5.2.7]
- JQN66_14060: phosphonate transport system substrate-binding protein [K02044]
- JQN66_14065: phosphonate ABC transporter ATP-binding protein [K02041; EC 7.3.2.2]
- phnE (JQN66_14070): phosphonate ABC transporter, permease protein PhnE [K02042]
- JQN66_14075: manganese transport system permease protein [K11602]
- JQN66_14080: metal ABC transporter ATP-binding protein [K11603; EC 7.2.2.5]
- JQN66_14085: manganese transport system substrate-binding protein [K11601]
- JQN66_14340: osmoprotectant transport system substrate-binding protein [K05845]
- JQN66_14345: osmoprotectant transport system permease protein [K05846]
- JQN66_14350: betaine/proline/choline family ABC transporter ATP-binding protein [K05847; EC 7.6.2.9]
- JQN66_14355: osmoprotectant transport system permease protein [K05846]
- JQN66_15480: ATP-binding cassette, subfamily B, multidrug efflux pump [K18888]
- JQN66_15485: ATP-binding cassette, subfamily B, multidrug efflux pump [K18887]
- JQN66_15735: energy-coupling factor transport system permease protein [K16785]
- JQN66_15835: D-methionine transport system substrate-binding protein [K02073]
- JQN66_15840: D-methionine transport system ATP-binding protein [K02071]
- JQN66_15845: D-methionine transport system permease protein [K02072]
- JQN66_16210: sulfonate transport system substrate-binding protein [K15553]
- JQN66_16795: branched-chain amino acid transport system ATP-binding protein [K01996]
- JQN66_16800: branched-chain amino acid transport system ATP-binding protein [K01995, K01998]
- JQN66_16805: branched-chain amino acid transport system permease protein [K01997]
- JQN66_16810: branched-chain amino acid transport system substrate-binding protein [K01999]
- JQN66_17550: ribose transport system substrate-binding protein [K10439]
- JQN66_17555: sugar ABC transporter ATP-binding protein [K10441; EC 7.5.2.7]
- JQN66_17560: ribose transport system permease protein [K10440]
- JQN66_17565: ribose transport system permease protein [K10440]
- JQN66_18075: macrolide transport system ATP-binding/permease protein [K18230]
- JQN66_18345: biotin transport system substrate-specific component [K03523]
- JQN66_18350: biotin transport system ATP-binding protein [K16784; EC 7.6.2.-]
- JQN66_18355: biotin transport system permease protein [K16783]

## Compounds on the reference map, across all species
Orthophosphate; L-Glutamate; D-Glucose; Heme; Manganese; Glycine; Zinc cation; L-Alanine; L-Lysine; L-Aspartate; Glutathione; Sulfate; L-Arginine; L-Glutamine; L-Serine; Copper; L-Ornithine; L-Phenylalanine; Urea; Nitrite; Sucrose; sn-Glycerol 3-phosphate; D-Fructose; Oligopeptide; Dipeptide; Choline; Glycerol; Biotin; D-Ribose; L-Leucine; Putrescine; L-Histidine; myo-Inositol; N-Acetyl-D-glucosamine; L-Proline; L-Amino acid; D-Mannose; Cobalt ion; D-Xylose; L-Valine; Cellobiose; L-Threonine; Maltose; Adenosine; Lactose; Nitrate; Taurine; Riboflavin; L-Arabinose; HCO3-; Nickel; Inosine; Uridine; Spermidine; Thiosulfate; Deoxyguanosine; D-Galacturonate; Lipopolysaccharide; Thiamine; Xylitol; Guanosine; Mannitol; L-Isoleucine; 5-Aminolevulinate; Pectate; Cytidine; Carnitine; L-Cystine; Raffinose; Erythritol; Deoxyuridine; Deoxyadenosine; Betaine; D-Sorbitol; D-Methionine; Phospholipid; Deoxycytidine; Choline sulfate; Cyclomaltodextrin; alpha,alpha-Trehalose; Orthophosphoric monoester; Hydroxyproline; Inositol 1-phosphate; 4-Trimethylammoniobutanoate; 4-Amino-5-hydroxymethyl-2-methylpyrimidine; Sodium cation; Cyanate; D-Allose; Phthalate; Xylobiose; Bacitracin; Chitobiose; Nopaline; D-Rhamnose; Xanthosine; Lipoprotein; Maltotriose; Maltodextrin; Oleandomycin; Isomaltotriose; Digalacturonate; 2-Aminoethylphosphonate; Galactose oligosaccharide; Methyl beta-D-galactoside; (E)-4-(Trimethylammonio)but-2-enoate; Octopine; Ciprofloxacin; Melibiose; Deoxyinosine; Vitamin B12; Fe(III)hydroxamate; Fe(III)dicitrate; Fe-enterobactin; Molybdate; Norfloxacin; Capsular polysaccharide; Lipo-oligosaccharide; Teichoic acid; Hemine; Sparfloxacin; Moxifloxacin; Polymyxin B; Colistin sulfate; Fe2+; Fe3+; Alkanesulfonate; Coelichelin; AI-2; Mannopine; Nickel(2+); N-Formyl-4-amino-5-aminomethyl-2-methylpyrimidine; alpha-1,5-L-Arabinobiose; alpha-1,5-L-Arabinotriose; alpha-1,5-L-Arabinotetraose; Aldotetraouronic acid; Tungstate; D-Galactofuranose; S-Methyl-L-cysteine; Maltotetraose
